Protein translocation > chloroplast > inner envelope TIC translocation system > redox regulon complex > component Tic55
Erigeron canadensis, MapMan bin assignment (PLAZA 5.0)

Identifier: 23.1.3.5.2
Parent bin: Protein translocation > chloroplast > inner envelope TIC translocation system > redox regulon complex

Genes assigned to this bin (1):
- ECA246G4066
